L-rhamnose metabolism in Aliirhizobium wenxiniae

Class: Carbohydrate metabolism. Proteins placed by automatic annotation (unreviewed entries).

Member: L-rhamnose mutarotase (EC 5.1.3.32). Genes: rhaM (HNQ72_003628, A0A7W9Y864), rhaM (HNQ72_003923, A0A7X0D142)
  alpha-L-rhamnose = beta-L-rhamnose [RHEA:25584]
